Organism: Calamus simplicifolius
Source: MapMan bin assignment (PLAZA 5.0)

Genes assigned to this bin (4):
CALSI_Maker00004638 CALSI_Maker00006203 CALSI_Maker00006952 CALSI_Maker00037651

MapMan bin: Lipid metabolism > fatty acid biosynthesis > plastidial fatty acid synthase (ptFAS) system > ketoacyl-ACP synthase (ptKAS) activities > ketoacyl-ACP synthase I
Identifier: 5.1.4.2.1
Parent bin: Lipid metabolism > fatty acid biosynthesis > plastidial fatty acid synthase (ptFAS) system > ketoacyl-ACP synthase (ptKAS) activities
